Methionine and cysteine metabolism in Staphylococcus xylosus ERR2221122
Subsystem of AGORA2 Staphylococcus xylosus ERR2221122, a genome-scale metabolic model of Staphylococcus xylosus ERR2221122, version 2.01. It holds 25 reactions and 20 genes.

reaction | equation | compartment | EC | gene rule | PMID
homoserine O-trans-acetylase | Acetyl-CoA + L-homoserine <-> O-Acetyl-L-homoserine + CoA | cytosol | 2.3.1.31 | ERR2221122.contigs.RAST.CDS.881 | -
O-acetylhomoserine (thiol)-lyase | O-Acetyl-L-homoserine + Hydrogen sulfide -> Acetate + H+ + L-homocysteine | cytosol | 2.5.1.49 | ERR2221122.contigs.RAST.CDS.1620 | -
O-Acetyl-L-homoserine acetate-lyase | O-Acetyl-L-homoserine + Reduced thioredoxin + thiosulfate(2-) <-> Acetate + H+ + L-homocysteine + Sulfite + Oxidized thioredoxin | cytosol | 2.5.1.49 | ERR2221122.contigs.RAST.CDS.1620 | -
cysteine synthase (Thiosulfate) | O-Acetyl-L-serine + Reduced thioredoxin + thiosulfate(2-) <-> Acetate + L-cysteine + H+ + Sulfite + Oxidized thioredoxin | cytosol | 2.5.1.47 | ERR2221122.contigs.RAST.CDS.75 | -
Cysteine Desulfhydrase | L-cysteine + H2O -> Hydrogen sulfide + Ammonium + Pyruvate | cytosol | 4.4.1.1 | ERR2221122.contigs.RAST.CDS.1618 or ERR2221122.contigs.RAST.CDS.1279 | -
cysteine synthase | O-Acetyl-L-serine + Hydrogen sulfide -> Acetate + L-cysteine + H+ | cytosol | 2.5.1.47 | ERR2221122.contigs.RAST.CDS.75 | -
O-Acetyl-L-homoserine succinate-lyase (adding cysteine) | O-Acetyl-L-homoserine + L-cysteine -> Acetate + L-cystathionine + H+ | cytosol | 2.5.1.48 | ERR2221122.contigs.RAST.CDS.1278 | -
Cystathionine G-Lyase | L-cystathionine + H2O -> 2-Oxobutanoate + L-cysteine + Ammonium | cytosol | 4.4.1.1 | ERR2221122.contigs.RAST.CDS.1618 | -
O-succinylhomoserine lyase reversible | L-cysteine + O-Succinyl-L-homoserine <-> L-cystathionine + H+ + Succinate | cytosol | 4.2.99.9 | ERR2221122.contigs.RAST.CDS.1278 | -
cystathionine b-lyase | L-cystathionine + H2O -> L-homocysteine + Ammonium + Pyruvate | cytosol | 4.4.1.8 | ERR2221122.contigs.RAST.CDS.1279 | -
Cystathionine Beta-Synthase | L-homocysteine + L-serine -> L-cystathionine + H2O | cytosol | 4.2.1.22 | ERR2221122.contigs.RAST.CDS.1619 | -
homocysteine S-methyltransferase | S-Adenosyl-L-methionine + L-homocysteine -> S-Adenosyl-L-homocysteine + H+ + L-methionine | cytosol | 2.1.1.10 | ERR2221122.contigs.RAST.CDS.1046 | -
Methyltransferase | 5 Methyltetrahydropteroyltri L glutamate + S-Adenosyl-L-homocysteine + H+ <-> S-Adenosyl-L-methionine + Tetrahydropteroyltri L glutamate | cytosol | 2.1.1.- | ERR2221122.contigs.RAST.CDS.1281 | -
S-adenosylhomocysteine nucleosidase reversible | S-Adenosyl-L-homocysteine + H2O <-> Adenine + S-Ribosyl-L-homocysteine | cytosol | 3.2.2.9 | ERR2221122.contigs.RAST.CDS.2114 and ERR2221122.contigs.RAST.CDS.2114 | -
S-ribosylhomocysteine cleavage enzyme | S-Ribosyl-L-homocysteine -> 4,5-dihydroxy-2,3-pentanedione + L-homocysteine | cytosol | 4.4.1.21 | ERR2221122.contigs.RAST.CDS.386 | -
Homocysteine Methyltransferase | L-homocysteine + S-Methyl-L-methionine -> H+ + 2 L-methionine | cytosol | 2.1.1.10 | ERR2221122.contigs.RAST.CDS.1046 | -
Methionine Adenosyltransferase | ATP + H2O + L-methionine -> S-Adenosyl-L-methionine + phosphate + Diphosphate | cytosol | 2.5.1.6 | ERR2221122.contigs.RAST.CDS.1936 | -
L-methionine-S-oxide reductase, reversible | L-Methionine Sulfoxide + Reduced thioredoxin <-> H2O + L-methionine + Oxidized thioredoxin | cytosol | 1.8.4.13, 1.8.4.14 | ERR2221122.contigs.RAST.CDS.2279 or ERR2221122.contigs.RAST.CDS.1341 | -
Methionine Synthase | 5-Methyltetrahydrofolate + L-homocysteine -> H+ + L-methionine + 5,6,7,8-Tetrahydrofolate | cytosol | 2.1.1.13 | - | -
5 methyltetrahydropteroyltriglutamate homocysteine S methyltransferase | 5 Methyltetrahydropteroyltri L glutamate + L-homocysteine -> L-methionine + Tetrahydropteroyltri L glutamate | cytosol | 2.1.1.14 | ERR2221122.contigs.RAST.CDS.1281 | -
O-succinylhomoserine lyase (H2S), irreversible | Hydrogen sulfide + O-Succinyl-L-homoserine -> H+ + L-homocysteine + Succinate | cytosol | 4.2.99.9 | ERR2221122.contigs.RAST.CDS.1620 | -
RE3009C | Phosphoadenosine phosphosulfate + Reduced thioredoxin -> 2 H+ + adenosine 3,5-bismonophosphate(4-) + Sulfite + Oxidized thioredoxin | cytosol | - | ERR2221122.contigs.RAST.CDS.1275 and ERR2221122.contigs.RAST.CDS.1275 | -
Serine acetyltransferase (EC 2.3.1.30) | Acetyl-CoA + L-serine -> O-Acetyl-L-serine + CoA | cytosol | 2.3.1.30 | ERR2221122.contigs.RAST.CDS.981 | -
O-succinylhomoserine lyase (elimination) | H2O + O-Succinyl-L-homoserine -> 2-Oxobutanoate + H+ + Ammonium + Succinate | cytosol | - | ERR2221122.contigs.RAST.CDS.1278 | -
L-Serine Ammonia-Lyase Ec:4.3.1.17 | L-serine -> Ammonium + Pyruvate | cytosol | 4.3.1.17 | (ERR2221122.contigs.RAST.CDS.458 or ERR2221122.contigs.RAST.CDS.2510) and (ERR2221122.contigs.RAST.CDS.457 or ERR2221122.contigs.RAST.CDS.2511) | -